Lipoprotein biosynthesis (diacylglyceryl transfer) in Nocardiopsis metallicus

Class: Protein modification. Proteins placed by automatic annotation (unreviewed entries).

Member: phosphatidylglycerol--prolipoprotein diacylglyceryl transferase (EC 2.5.1.145). Genes: lgt (HNR07_000460, A0A840W227)
  L-cysteinyl-[prolipoprotein] + a 1,2-diacyl-sn-glycero-3-phospho-(1'-sn-glycerol) = an S-1,2-diacyl-sn-glyceryl-L-cysteinyl-[prolipoprotein] + sn-glycerol 1-phosphate + H(+) [RHEA:56712]
